Aminoacyl-tRNA biosynthesis - Ligilactobacillus faecis
KEGG pathway lfd00970
Organism: Ligilactobacillus faecis (Prokaryotes > Bacteria > Bacilli > Ligilactobacillus)
Genes are placed on KEGG's reference pathway by orthology. The organism may not use every step.
Class: Genetic Information Processing > Translation

Reactions:
  L-Asparaginyl-tRNA(Asn) => L-Aspartyl-tRNA(Asn). L-Asparaginyl-tRNA(Asn) + L-Glutamate + Orthophosphate + ADP <=> L-Aspartyl-tRNA(Asn) + L-Glutamine + ATP + H2O (R04212, EC 6.3.5.6). Catalysed by aspartyl-tRNA(Asn)/glutamyl-tRNA(Gln) amidotransferase subunit A: gatA (QFX10_06910); aspartyl-tRNA(Asn)/glutamyl-tRNA(Gln) amidotransferase subunit B: gatB (QFX10_06915); aspartyl-tRNA(Asn)/glutamyl-tRNA(Gln) amidotransferase subunit C: gatC (QFX10_06905).
  L-Glutamate => L-Glutamyl-tRNA(Gln). ATP + L-Glutamate + tRNA(Gln) <=> AMP + Diphosphate + L-Glutamyl-tRNA(Gln) (R03651, EC 6.1.1.24). Catalysed by nondiscriminating glutamyl-tRNA synthetase: gltX (QFX10_05610).
  Glutaminyl-tRNA => L-Glutamyl-tRNA(Gln). Glutaminyl-tRNA + L-Glutamate + Orthophosphate + ADP <=> L-Glutamyl-tRNA(Gln) + L-Glutamine + ATP + H2O (R03905, EC 6.3.5.7). Catalysed by aspartyl-tRNA(Asn)/glutamyl-tRNA(Gln) amidotransferase subunit A: gatA; aspartyl-tRNA(Asn)/glutamyl-tRNA(Gln) amidotransferase subunit B: gatB; aspartyl-tRNA(Asn)/glutamyl-tRNA(Gln) amidotransferase subunit C: gatC.
  L-Glutamate => L-Glutamyl-tRNA(Glu). tRNA(Glu) + L-Glutamate + ATP <=> L-Glutamyl-tRNA(Glu) + Diphosphate + AMP (R05578, EC 6.1.1.24). Catalysed by nondiscriminating glutamyl-tRNA synthetase: gltX.

Other genes on the map:
  QFX10_02555: tRNA-Ala [K14218]
  QFX10_05450: tRNA-Ala [K14218]
  QFX10_06460: tRNA-Ala [K14218]
  QFX10_00640: tRNA-Arg [K14219]
  QFX10_02510: tRNA-Arg [K14219]
  QFX10_07055: tRNA-Arg [K14219]
  QFX10_10100: tRNA-Arg [K14219]
  QFX10_01095: tRNA-Asn [K14220]
  QFX10_05465: tRNA-Asn [K14220]
  QFX10_00575: tRNA-Asp [K14221]
  QFX10_00610: tRNA-Asp [K14221]
  QFX10_01075: tRNA-Asp [K14221]
  QFX10_01045: tRNA-Cys [K14222]
  QFX10_01050: tRNA-Gln [K14223]
  QFX10_05490: tRNA-Gln [K14223]
  QFX10_10880: tRNA-Gln [K14223]
  QFX10_00585: tRNA-Glu [K14224]
  QFX10_01085: tRNA-Glu [K14224]
  QFX10_05470: tRNA-Glu [K14224]
  QFX10_10890: tRNA-Glu [K14224]
  QFX10_00600: tRNA-Gly [K14225]
  QFX10_00650: tRNA-Gly [K14225]
  QFX10_02520: tRNA-Gly [K14225]
  QFX10_06475: tRNA-Gly [K14225]
  QFX10_07730: tRNA-Gly [K14225]
  QFX10_00570: tRNA-His [K14226]
  QFX10_01055: tRNA-His [K14226]
  QFX10_00595: tRNA-Ile [K14227]
  QFX10_02560: tRNA-Ile [K14227]
  QFX10_06455: tRNA-Ile [K14227]
  QFX10_00505: tRNA-Leu [K14228]
  QFX10_00565: tRNA-Leu [K14228]
  QFX10_00645: tRNA-Leu [K14228]
  QFX10_01040: tRNA-Leu [K14228]
  QFX10_02515: tRNA-Leu [K14228]
  QFX10_02530: tRNA-Leu [K14228]
  QFX10_05540: tRNA-Leu [K14228]
  QFX10_00660: tRNA-Lys [K14229]
  QFX10_02535: tRNA-Lys [K14229]
  QFX10_03400: tRNA-Lys [K14229]
  QFX10_03405: tRNA-Lys [K14229]
  QFX10_00580: tRNA-Met [K14230]
  QFX10_00615: tRNA-Met [K14230]
  QFX10_00625: tRNA-Ile [K14230]
  QFX10_00630: tRNA-Met [K14230]
  QFX10_00605: tRNA-Phe [K14231]
  QFX10_01070: tRNA-Phe [K14231]
  QFX10_00635: tRNA-Pro [K14232]
  QFX10_01785: tRNA-Pro [K14232]
  QFX10_02340: tRNA-Pro [K14232]
  QFX10_02505: tRNA-Pro [K14232]
  QFX10_00590: tRNA-Ser [K14233]
  QFX10_00620: tRNA-Ser [K14233]
  QFX10_01090: tRNA-Ser [K14233]
  QFX10_08345: tRNA-Ser [K14233]
  QFX10_00655: tRNA-Thr [K14234]
  QFX10_02525: tRNA-Thr [K14234]
  QFX10_05475: tRNA-Thr [K14234]
  QFX10_06490: tRNA-Thr [K14234]
  QFX10_01060: tRNA-Trp [K14235]
  QFX10_01065: tRNA-Tyr [K14236]
  QFX10_05485: tRNA-Tyr [K14236]
  QFX10_00665: tRNA-Val [K14237]
  QFX10_01080: tRNA-Val [K14237]
  QFX10_02540: tRNA-Val [K14237]
